Tyrosine metabolism in Aerococcus urinae (strain ACS-120-V-Col10a)
Subsystem of Path2Models BMID000000141559, a genome-scale metabolic model of Aerococcus urinae (strain ACS-120-V-Col10a). It holds 3 reactions and 3 genes.
The model assigns no subsystems; reactions are grouped by the KEGG pathway of their KEGG reaction, so a group may be only a fragment of its pathway. Arrows are two-way because the pipeline did not curate directions.

1. R03943, EC 2.1.1.-
   H(+) + S-adenosyl-L-homocysteine + Hordenine <-> S-adenosyl-L-methionine + N-methyltyraminium  (intracellular)
   Genes: HMPREF9243_1926
   KEGG R03943

2. 3,4-dihydroxyphenylethyleneglycol:NAD+ oxidoreductase, EC 1.1.1.1
   3,4-dihydroxyphenylethyleneglycol + NAD(+) <-> H(+) + NADH(2-) + 3,4-dihydroxymandelaldehyde  (intracellular)
   Genes: HMPREF9243_0076 or MetaCyc_GI3R_75_MONOMER
   KEGG R04880

3. 4-Hydroxyphenylethanol:NAD+ oxidoreductase, EC 1.1.1.1, 1.1.1.90
   H(+) + NADH(2-) + (4-hydroxyphenyl)acetaldehyde <-> 2-(4-hydroxyphenyl)ethanol + NAD(+)  (intracellular)
   Genes: MetaCyc_GI3R_75_MONOMER
   KEGG R04304